EMBL GEMs Mycobacterium triplex DSM 44626, a genome-scale metabolic model of Mycobacterium triplex DSM 44626: subsystems with one or two reactions
The model file names no subsystems; reactions are grouped by the subsystem or pathway that their identifiers have in BiGG, VMH, KEGG or MetaCyc, so a group may be only a fragment of its pathway.

Glycolysis
1. Dehydrogluconokinase (2DHGLCK), EC 2.7.1.13
   ATP + 2 H+ + 2-Dehydro-D-gluconate -> ADP + 6-Phospho-2-dehydro-D-gluconate  (cytosol)
   Genes: WP_036471373.1
2. Phosphogluconate 2 dehydrogenase (PGLCNDH), EC 1.1.1.43
   NADPH + 6-Phospho-2-dehydro-D-gluconate <-> 6-Phospho-D-gluconate + 2 H+ + NADP+  (cytosol)
   Genes: WP_036471958.1

Benzoate degradation
1. 3-oxoadipyl-CoA thiolase (3OXCOAT), EC 2.3.1.174
   CoA + 3-Oxoadipyl-CoA -> Acetyl-CoA + Succinyl-CoA  (cytosol)
   Genes: WP_036470633.1 or WP_036470919.1 or WP_036471074.1 or WP_036471564.1 or WP_036472987.1

Urea cycle and metabolism of amino groups
1. 4-Aminobutyraldehyde:NAD+ oxidoreductase (4ABUTD), EC 1.2.1.3
   4-Aminobutanal + H2O + NADP+ -> 4-Aminobutanoate + 2 H+ + NADPH  (cytosol)
   Genes: WP_036466494.1

Aminosugars metabolism
1. Phosphoacetylglucosamine mutase (ACGAMPM), EC 5.4.2.3
   N-Acetyl-D-glucosamine 6-phosphate <-> N-Acetyl-D-glucosamine 1-phosphate  (cytosol)
   Genes: WP_036466857.1

Propanoate metabolism
1. Acetyl-CoA synthase (propionate) (ACS2), EC 6.2.1.17
   ATP + CoA + Propionate (n-C3:0) -> AMP + Propanoyl-CoA + Diphosphate  (cytosol)
   Genes: WP_036465129.1
2. Propionyl-CoA carboxylase (PPCOAC), EC 6.4.1.3
   ATP + Bicarbonate + Propanoyl-CoA -> ADP + H+ + (S)-Methylmalonyl-CoA + Phosphate  (cytosol)
   Genes: (WP_036465429.1 and WP_036472182.1) or (WP_036467175.1 and WP_036471329.1) or (WP_036469952.1 and WP_036470483.1) or (WP_036470485.1 and WP_036473018.1) or (WP_036471329.1 and WP_036473018.1)

Nucleotide Metabolism
1. Adenylate kinase (Inorganic triphosphate) (ADK2), EC 2.7.4.3
   AMP + Inorganic triphosphate <-> ADP + Diphosphate  (cytosol)
   Genes: WP_036466775.1
2. CTP synthase  NH3 (CTPS1), EC 6.3.4.2
   ATP + Ammonium + UTP -> ADP + CTP + 2 H+ + Phosphate  (cytosol)
   Genes: WP_036468913.1

Purine synthesis
1. Adenosine kinase (ADNK3)
   Adenosine + GTP -> AMP + GDP + H+  (cytosol)
   Genes: WP_036472647.1
2. Adenosine kinase (ADNK4)
   Adenosine + DGTP -> AMP + DGDP + H+  (cytosol)
   Genes: WP_036472647.1

Transport of unknown mechanism
1. Acetamide transport, extracellular (ADtr)
   Acetamide [extracellular space] <-> Acetamide [cytosol]

Thiamine metabolism
1. 4 amino 5 hydroxymethyl 2 methylpyrimidine synthetase (AHMMPS)
   5-amino-1-(5-phospho-D-ribosyl)imidazole + 2 H+ -> 4-Amino-5-hydroxymethyl-2-methylpyrimidine + Glycolaldehyde + Phosphate  (cytosol)
   Genes: WP_036466432.1

IMP Biosynthesis
1. Phosphoribosylaminoimidazole carboxylase (AIRCr), EC 4.1.1.21
   5-amino-1-(5-phospho-D-ribosyl)imidazole + CO2 <-> 5-amino-1-(5-phospho-D-ribosyl)imidazole-4-carboxylate + H+  (cytosol)
   Genes: (WP_036467202.1 and WP_036472158.1) or (WP_036467234.1 and WP_036472158.1)

Glycerolipid metabolism
1. Alcohol dehydrogenase  glycerol  NADP (ALCD19y), EC 1.1.1.72
   D-Glyceraldehyde + H+ + NADPH -> Glycerol + NADP+  (cytosol)
   Genes: WP_036471661.1 or WP_051641709.1
2. D-Glyceraldehyde dehydrogenase (GLYALDDr), EC 1.2.1.3
   D-Glyceraldehyde + H2O + NAD+ -> (R)-Glycerate + 2 H+ + NADH  (cytosol)
   Genes: WP_036466494.1 or WP_051641239.1

Ubiquinone Biosynthesis
1. S-adenosylmethione:2-demthylmenaquinone methyltransferase (menaquinone 8) (AMMQT8)
   2-Demethylmenaquinone 8 + S-Adenosyl-L-methionine + H+ -> S-Adenosyl-L-homocysteine + Menaquinol 8  (cytosol)
   Genes: WP_036472093.1

Glycine, serine and threonine metabolism
1. Betaine-aldehyde dehydrogenase (BETALDHx), EC 1.2.1.8
   Betaine aldehyde + H2O + NAD+ -> Glycine betaine + 2 H+ + NADH  (cytosol)
   Genes: WP_036470988.1 or WP_036471491.1 or WP_036472533.1 or WP_051641239.1
2. Glycine-cleavage complex (GCCa), EC 1.4.4.2
   Glycine + H+ + Lipoylprotein -> CO2 + S Aminomethyldihydrolipoylprotein  (cytosol)
   Genes: WP_036472484.1

Alternate Carbon and Nitrogen source, Amines and Polyamines Metabolism
1. Betaine-aldehyde dehydrogenase (BETALDHy), EC 1.2.1.8
   Betaine aldehyde + H2O + NADP+ -> Glycine betaine + 2 H+ + NADPH  (cytosol)
   Genes: WP_036470988.1 or WP_036472533.1
2. CHOLINE-SULFATASE-RXN (CHOLSH), EC 3.1.6.6
   H2O + Choline sulfate -> Choline + H+ + Sulfate  (cytosol)
   Genes: WP_036472465.1

Coenzymes and prosthetic groups
1. Biotin synthase (BTS_1), EC 2.8.1.6
   Dethiobiotin + 2 Sulfur -> Biotin + H+ + Hydrogen sulfide  (cytosol)
   Genes: WP_036473403.1

Glycerolipid Synthesis
1. CDAPPA HP (CDAPPA_HP), EC 3.6.1.26
   H2O + CDP-Diacylglycerol Hp specific -> CMP + 2 H+ + Phosphatidic acid Hp specific  (cytosol)
2. DASYN HP (DASYN_HP), EC 2.7.7.41
   CTP + H+ + Phosphatidic acid Hp specific <-> Diphosphate + CDP-Diacylglycerol Hp specific  (cytosol)
   Genes: WP_051641194.1

Cellulose Metabolism
1. Celluase (CELASE2)
   2 H2O + Cellulose (n=6 repeating units) -> 3 Cellobiose  (cytosol)

Pyrimidine metabolism
1. DCTP deaminase (DCTPD2), EC 3.5.4.13
   CTP + H+ + H2O -> Ammonium + UTP  (cytosol)
   Genes: WP_036466286.1

Secondary transporters
1. 2-dehydro-3-deoxy-D-gluconate transport via proton symport, reversible (DDGLCNt2r)
   2-Dehydro-3-deoxy-D-gluconate [extracellular space] + H+ [extracellular space] <-> 2-Dehydro-3-deoxy-D-gluconate [cytosol] + H+ [cytosol]
2. D sorbitol transport in via proton symport (SBTt2)
   H+ [extracellular space] + D-Sorbitol [extracellular space] -> H+ [cytosol] + D-Sorbitol [cytosol]

Purine metabolism
1. Deoxyguanosine kinase (DGNSK), EC 2.7.1.113, 2.7.1.145, 2.7.1.74
   ATP + Deoxyguanosine -> ADP + DGMP + H+  (cytosol)
2. Nucleoside diphosphate kinase  ATPIDP (NDPK9), EC 2.7.4.6
   ATP + IDP -> ADP + ITP  (cytosol)
   Genes: WP_036470417.1

Folate biosynthesis
1. Dihydroneopterin aldolase (DHNPA_1)
   Dihydroneopterin -> Glycolaldehyde + 2 Amino 4 hydroxy 6 hydroxymethyl 7 8 dihydropteridine  (cytosol)

UTP/CTP de novo Synthesis
1. DHORD3, EC 1.3.3.1
   (S)-Dihydroorotate + Menaquinone 6 <-> Orotate + Menaquinol 6  (cytosol)
   Genes: WP_051641612.1

Methane metabolism
1. Formate dehydrogenase (FDH), EC 1.2.1.2
   Formate + NAD+ -> CO2 + NADH  (cytosol)
   Genes: WP_036466155.1

Wood Ljungadhl Pathway
1. Formate Dehydrogenase(Ferredoxin dependent) (FDH7)
   CO2 + H+ + Ferredoxin (reduced form 4:2) -> Formate + Ferredoxin (oxidized form 4:2)  (cytosol)
   Genes: WP_036466619.1 or WP_036468982.1
2. 5,10-methylenetetrahydrofolate reductase (Ferredoxin) Electron bifurcating (MTHFR5)
   H+ + 5,10-Methylenetetrahydrofolate + 2 NADH + Ferredoxin (oxidized form 4:2) <-> 5-Methyltetrahydrofolate + 2 NAD+ + Ferredoxin (reduced form 4:2)  (cytosol)

Photosynthesis
1. Ferredoxin---NADP+ reductase (FNOR), EC 1.18.1.2
   H+ + NADP+ + 2 Reduced ferredoxin <-> NADPH + 2 Oxidized ferredoxin  (cytosol)

Respiratory chain
1. FRDO, EC 1.18.1.2
   NADP+ + Reduced ferredoxin <-> H+ + NADPH + Oxidized ferredoxin  (cytosol)
   Genes: WP_036470429.1 and WP_036470431.1

One carbon pool by folate
1. Glycine cleavage complex (GCCb), EC 2.1.2.10
   5,6,7,8-Tetrahydrofolate + S Aminomethyldihydrolipoylprotein -> 5,10-Methylenetetrahydrofolate + Ammonium + Dihydrolipolprotein  (cytosol)
   Genes: WP_036469878.1

Galactose metabolism
1. Beta-glucuronidase (tryptophanyl) (GLCAASE3)
   H2O + Tryptophanyl-beta-D-glucuronide -> D-Glucuronate + H+ + L-Tryptophan  (cytosol)
2. Glucuronosyltransferase (tryptophanyl) (GLCURT)
   L-Tryptophan + UDP-D-glucuronate <-> UDP + Tryptophanyl-beta-D-glucuronide  (cytosol)

Glucan Metabolism
1. Glucan hydrolysis by beta-1,4- and beta-1,3 glucosidase (GLS)
   3 H2O + Beta-1,3/1,4-glucan (Barley, n=4, Glc beta1->3,4 Glc) -> 4 D-Glucose  (cytosol)
   Genes: WP_036466061.1
2. Glucan hydrolysis by beta-1,4- and beta-1,3 glucosidase (GLS2)
   5 H2O + Beta-1,3/1,4-glucan (Barley, n=6, Glc beta1->3,4 Glc) -> 6 D-Glucose  (cytosol)
   Genes: WP_036466061.1

Glyoxylate and dicarboxylate metabolism
1. Glycolate oxidase (GLYCTO1), EC 1.1.3.15
   Glycolate + O2 -> Glyoxylate + Hydrogen peroxide  (cytosol)
   Genes: WP_036470039.1 or WP_036470802.1
2. Glyoxylate oxidase (GLXO1)
   Glyoxylate + H2O + NAD+ -> 2 H+ + NADH + Oxalate  (cytosol)
   Genes: WP_036466494.1 or WP_051641239.1

Glutathione metabolism
1. Glutathione peridoxase (GTHPi), EC 1.11.1.9
   2 Reduced glutathione + Hydrogen peroxide -> Oxidized glutathione + 2 H2O  (cytosol)
   Genes: WP_036467417.1

Glycine, serine, alanine, and threonine metabolism
1. HSDx, EC 1.1.1.3
   L-Homoserine + NAD+ <-> L-Aspartate 4-semialdehyde + H+ + NADH  (cytosol)
   Genes: WP_036470716.1

Channel-type facilitator
1. Potassium transport out via proton antiport (Kt3r)
   Potassium [cytosol] + H+ [extracellular space] -> H+ [cytosol] + Potassium [extracellular space]
   Genes: WP_036467281.1
2. Nitrite transport, extracellular (NARK)
   Nitrite [cytosol] -> Nitrite [extracellular space]
   Genes: WP_036466192.1

Laminarine Metabolism
1. Laminaribiase (LMN2)
   H2O + Laminaribiose -> 2 D-Glucose  (cytosol)
   Genes: WP_036466061.1

Inositol phosphate metabolism
1. Myo Inositol 1 phosphate synthase (MI1PS), EC 5.5.1.4
   D-Glucose 6-phosphate -> 1D-myo-Inositol 1-phosphate  (cytosol)
   Genes: WP_036465633.1

1 2 Propanediol Catabolism
1. Methylmalonate-semialdehyde dehydrogenase (propanol) (MMSAD2), EC 1.2.1.87
   CoA + NAD+ + Propanal <-> H+ + NADH + Propanoyl-CoA  (cytosol)
   Genes: WP_036466797.1

Inositol Metabolism
1. Methylmalonate-semialdehyde dehydrogenase (malonic semialdehyde) (MMSAD3), EC 1.2.1.27
   CoA + Malonate semialdehyde + NAD+ -> Acetyl-CoA + CO2 + NADH  (cytosol)
   Genes: WP_036466797.1

Sugar Metabolism
1. MOTS
   Maltoheptaose -> Maltooligosyltrehalose  (cytosol)
   Genes: WP_036468783.1
2. MOTH
   H2O + Maltooligosyltrehalose -> Maltopentaose + Trehalose  (cytosol)
   Genes: WP_036468781.1

NAD Metabolism
1. Nicotinate-mononucleotide adenylyltransferase (NADS2), EC 6.3.5.1
   ATP + Deamino-NAD+ + L-Glutamine + H2O -> AMP + L-Glutamate + H+ + NAD+ + Diphosphate  (cytosol)
   Genes: WP_036470399.1
2. Nicotinamide ribonucleotide phosphohydrolase (NMNHYD), EC 3.1.3.5
   H2O + NMN -> Phosphate + N Ribosylnicotinamide C11H15N2O5  (cytosol)

Nicotinate and nicotinamide metabolism
1. NAPRTase (NAPRT), EC 2.4.2.11
   H+ + Nicotinate + 5-Phospho-alpha-D-ribose 1-diphosphate -> Nicotinate D-ribonucleotide + Diphosphate  (cytosol)
   Genes: WP_036470670.1

Other
1. Ammomnium proton dissociation (NH3c)
   H+ + Ammonia <-> Ammonium  (cytosol)
   Genes: none (spontaneous)

Biomass and maintenance functions
1. Nucleoside-triphosphatase (ATP) (NTP1), EC 3.6.4.9
   ATP + H2O -> ADP + H+ + Phosphate  (cytosol)
   Genes: WP_036466326.1 or WP_036466454.1 or WP_036467308.1
2. ATP maintenance requirement (ATPM), EC 3.6.1.15, 3.6.1.3, 3.6.1.5
   ATP + H2O -> ADP + H+ + Phosphate  (cytosol)
   Genes: none (spontaneous)

Nitrite metabolism
1. NTRARz
   Nitrate + Reduced thioredoxin -> H2O + Nitrite + Oxidized thioredoxin  (cytosol)
   Genes: WP_036469215.1

Gluconeogenesis
1. Pyruvate dehydrogenase (lipoamide) (PDHa), EC 1.2.4.1
   H+ + Pyruvate + Lipoamide -> CO2 + S-Acetyldihydrolipoamide  (cytosol)
   Genes: WP_036466499.1 or WP_051641646.1
2. Pyruvate dehydrogenase (dihydrolipoamide) reversible (PDHbr), EC 2.3.1.12
   CoA + S-Acetyldihydrolipoamide <-> Acetyl-CoA + Dihydrolipoamide  (cytosol)

Phenylalanine metabolism
1. L-Phenylalanine carboxy-lyase (PHYCBOXL), EC 4.1.1.53
   H+ + L-Phenylalanine -> CO2 + Phenethylamine  (cytosol)
   Genes: WP_036468531.1
2. Phenethylamine oxidase (PEAMNO), EC 1.4.3.6
   H2O + O2 + Phenethylamine -> Hydrogen peroxide + Ammonium + Phenylacetaldehyde  (cytosol)

Respiration
1. Polyphosphate kinase (PPK2r)
   ATP + Diphosphate -> ADP + Inorganic triphosphate  (cytosol)
   Genes: WP_036467946.1 or WP_051641202.1
2. Polyphosphate kinase (PPKr)
   ATP + Phosphate -> ADP + Diphosphate  (cytosol)
   Genes: WP_051641202.1

CoA Biosynthesis
1. 4'-Phosphopantothenate:L-cysteine ligase (PPNCL3), EC 6.3.2.5
   D-4'-Phosphopantothenate + ATP + L-Cysteine -> N-((R)-4-Phosphopantothenoyl)-L-cysteine + AMP + H+ + Diphosphate  (cytosol)
   Genes: WP_036468583.1

Vitamin B6 metabolism
1. Pyridoxine oxidase (PYDXNO), EC 1.4.3.5
   O2 + Pyridoxine -> Hydrogen peroxide + Pyridoxal  (cytosol)
   Genes: WP_036472120.1 or WP_036473050.1

Pyridoxine Metabolism
1. Pyridoxal oxidase (PYDXO), EC 1.4.3.5
   2 Hydrogen peroxide + Pyridoxamine -> 2 H2O + Ammonium + 0.5 O2 + Pyridoxal  (cytosol)
   Genes: WP_036473050.1

Nucleotides
1. Sulfate adenylyltransferase (SADT), EC 2.7.7.4
   ATP + H+ + Sulfate -> Adenosine 5'-phosphosulfate + Diphosphate  (cytosol)
   Genes: WP_036470749.1 and WP_036472825.1

Cofactor Metabolism
1. SHCHCS
   Isochorismate + Succinic semialdehyde -> 2-Succinyl-6-hydroxy-2,4-cyclohexadiene-1-carboxylate + Pyruvate  (cytosol)
   Genes: WP_036466600.1
2. SHCHF2
   Fe2+ + Sirohydrochlorin 2 -> 2 H+ + Siroheme  (cytosol)
   Genes: WP_036468110.1

Oxidoreduction of electron transfer metabolites
1. Succinyl-coA reductase (NADPH) (SSCOARy), EC 1.2.1.76
   H+ + NADPH + Succinyl-CoA <-> CoA + NADP+ + Succinic semialdehyde  (cytosol)
   Genes: WP_051641452.1

Cofactor and Prosthetic Group Metabolism
1. Hydrogen peroxide reductase (thioredoxin) (THIORDXi), EC 1.11.1.16
   Hydrogen peroxide + Reduced thioredoxin -> 2 H2O + Oxidized thioredoxin  (cytosol)
   Genes: WP_036467417.1 or (WP_036465552.1 and WP_036470507.1) or (WP_036468669.1 and WP_036470507.1)

Tryptophan metabolism
1. Tryptophan transaminase (TRPTA), EC 2.6.1.27
   2-Oxoglutarate + L-Tryptophan <-> L-Glutamate + Indolepyruvate  (cytosol)
   Genes: WP_036470398.1 or WP_036472830.1

UREA CYCLE
1. Urease (UREA), EC 3.5.1.5
   2 H+ + H2O + Urea -> CO2 + 2 Ammonium  (cytosol)
   Genes: WP_036469153.1 and WP_036469155.1 and WP_036472490.1

Nucleotides and nucleic acids
1. Uricase (URIC), EC 1.7.3.3
   2 H2O + O2 + Urate -> Allantoin + CO2 + Hydrogen peroxide  (cytosol)

Xylan Metabolism
1. Exo-xylosidase (XYLOS2)
   2 H2O + Xylotriose <-> 3 D-Xylose  (cytosol)
   Genes: WP_036466061.1
2. Exo-xylosidase (XYLOS3)
   H2O + Xylobiose <-> 2 D-Xylose  (cytosol)
   Genes: WP_036466061.1